Path2Models BMID000000140699: Terpenoid backbone biosynthesis
Organism: Micromonospora sp. (strain L5)
20 reactions and 38 genes.
The model assigns no subsystems; reactions are grouped by the KEGG pathway of their KEGG reaction, so a group may be only a fragment of its pathway. Arrows are two-way because the pipeline did not curate directions.

1. Acetyl-CoA:acetyl-CoA C-acetyltransferase (MNXR341_i), EC 2.3.1.16, 2.3.1.9
   CoA + acetoacetyl-CoA(4-) <=> 2 acetyl-CoA(4-)  (intracellular)
   Genes: ML5_0190 or ML5_1158 or ML5_2246 or ML5_3212 or ML5_4640

2. 1-Deoxy-D-xylulose-5-phosphate pyruvate-lyase (carboxylating) (MNXR1819_i), EC 2.2.1.7
   H(+) + pyruvate + D-glyceraldehyde 3-phosphate <=> CO(2) + 1-deoxy-D-xylulose 5-phosphate(2-)  (intracellular)
   Genes: ML5_1866 or MetaCyc_GHVN_1893_MONOMER

3. 1-Deoxy-D-xylulose-5-phosphate isomeroreductase (MNXR1818_i), EC 1.1.1.267
   H(+) + NADPH + 1-deoxy-D-xylulose 5-phosphate(2-) <=> 2-C-methyl-D-erythritol 4-phosphate(2-) + NADP(+)  (intracellular)
   Genes: ML5_1682 or MetaCyc_GHVN_1709_MONOMER

4. CTP: 2-C-Methyl-D-erythritol 4-phosphate cytidylyltransferase (MNXR3483_i), EC 2.7.7.60
   H(+) + diphosphate(3-) + 4-CDP-2-C-methyl-D-erythritol(2-) <=> H(+) + 2-C-methyl-D-erythritol 4-phosphate(2-) + CTP(3-)  (intracellular)
   Genes: ML5_2661 or MetaCyc_GHVN_2221_MONOMER or MetaCyc_GHVN_2701_MONOMER

5. dimethyallyl diphosphate:NADP+ oxidoreductase (MNXR57608_i), EC 1.17.1.2
   Dimethylallyl diphosphate + H2O + NADP(+) <=> H(+) + NADPH + 1-hydroxy-2-methyl-2-(E)-butenyl 4-diphosphate  (intracellular)
   Genes: ML5_1118 or MetaCyc_GHVN_1134_MONOMER

6. (E)-4-hydroxy-3-methylbut-2-en-1-yl-diphosphate:oxidized ferredoxin oxidoreductase (hydrating) (MNXR57061_i), EC 1.17.7.1
   H(+) + 2-C-methyl-D-erythritol 2,4-cyclic diphosphate(2-) + 2 reduced ferredoxin <=> 2 oxidized ferredoxin + H2O + 1-hydroxy-2-methyl-2-(E)-butenyl 4-diphosphate  (intracellular)
   Genes: ML5_1684 or MetaCyc_GHVN_1711_MONOMER

7. R08210 (MNXR55241_i), EC 1.17.1.2
   Dimethylallyl diphosphate + H2O + NAD(+) <=> H(+) + NADH(2-) + 1-hydroxy-2-methyl-2-(E)-butenyl 4-diphosphate  (intracellular)
   Genes: ML5_1118

8. isopentenyl-diphosphate:NAD(P)+ oxidoreductase (MNXR57060_i), EC 1.17.1.2
   H2O + NADP(+) + Isopentenyl diphosphate <=> H(+) + NADPH + 1-hydroxy-2-methyl-2-(E)-butenyl 4-diphosphate  (intracellular)
   Genes: ML5_1118 or MetaCyc_GHVN_1134_MONOMER

9. isopentenyl-diphosphate:NAD+ oxidoreductase (MNXR55660_i), EC 1.17.1.2
   H2O + NAD(+) + Isopentenyl diphosphate <=> H(+) + NADH(2-) + 1-hydroxy-2-methyl-2-(E)-butenyl 4-diphosphate  (intracellular)
   Genes: ML5_1118

10. geranylgeranyl reductase (MNXR56321_i), EC 1.3.1.83
   H(+) + Geranylgeranyl diphosphate + 3 NADPH <=> 3 NADP(+) + Phytyl diphosphate  (intracellular)
   Genes: MetaCyc_GHVN_377_MONOMER or MetaCyc_GHVN_1115_MONOMER or MetaCyc_GHVN_5205_MONOMER

11. ATP:4-(Cytidine 5'-diphospho)-2-C-methyl-D-erythritol 2-phosphotransferase (MNXR1102_i), EC 2.7.1.148
   H(+) + 4-CDP-2-C-methyl-D-erythritol 2-phosphate + ADP <=> 4-CDP-2-C-methyl-D-erythritol(2-) + ATP  (intracellular)
   Genes: ML5_0989 or MetaCyc_GHVN_1004_MONOMER

12. 2-Phospho-4-(cytidine 5'-diphospho)-2-C-methyl-D-erythritol CMP-lyase (cyclizing) (MNXR3474_i), EC 4.6.1.12
   4-CDP-2-C-methyl-D-erythritol 2-phosphate <=> 2-C-methyl-D-erythritol 2,4-cyclic diphosphate(2-) + CMP  (intracellular)
   Genes: ML5_2662 or MetaCyc_GHVN_2702_MONOMER

13. Isopentenyl-diphosphate delta3-delta2-isomerase (MNXR55657_i), EC 5.3.3.2
   Dimethylallyl diphosphate <=> Isopentenyl diphosphate  (intracellular)
   Genes: ML5_0226 or MetaCyc_GHVN_233_MONOMER

14. GPPSYN-RXN (MNXR55238_i), EC 2.5.1.1, 2.5.1.10, 2.5.1.29
   Dimethylallyl diphosphate + Isopentenyl diphosphate <=> Geranyl diphosphate + diphosphate(3-)  (intracellular)
   Genes: ML5_0228 or ML5_3521 or ML5_3796 or ML5_4684 or ML5_5715 or MetaCyc_GHVN_4070_MONOMER or MetaCyc_GHVN_4743_MONOMER

15. Z-farnesyl diphosphate synthase (MNXR57259_i), EC 2.5.1.68
   3 H(+) + Geranyl diphosphate + Isopentenyl diphosphate <=> diphosphate(3-) + (2Z,6E)-Farnesyl diphosphate  (intracellular)
   Genes: ML5_1100

16. Geranyl-diphosphate:isopentenyl-diphosphate geranyltrans-transferase (MNXR55607_i), EC 2.5.1.1, 2.5.1.10, 2.5.1.29
   Geranyl diphosphate + Isopentenyl diphosphate <=> diphosphate(3-) + Farnesyl diphosphate  (intracellular)
   Genes: ML5_0228 or ML5_3521 or ML5_3796 or ML5_4684 or ML5_5715 or MetaCyc_GHVN_4070_MONOMER or MetaCyc_GHVN_4743_MONOMER

17. (2E,6E)-farnesyl-diphosphate:isopentenyl-diphosphate cistransferase (adding 8 isopentenyl units) (MNXR55990_i), EC 2.5.1.31
   Farnesyl diphosphate + 8 Isopentenyl diphosphate <=> 8 diphosphate(3-) + Undecaprenyl diphosphate  (intracellular)
   Genes: ML5_3461 or MetaCyc_GHVN_3512_MONOMER or MetaCyc_GHVN_1116_MONOMER

18. trans,trans-Farnesyl-diphosphate:isopentenyl-diphosphate farnesyltranstransferase (MNXR55435_i), EC 2.5.1.29
   Farnesyl diphosphate + Isopentenyl diphosphate <=> diphosphate(3-) + Geranylgeranyl diphosphate  (intracellular)
   Genes: ML5_0228 or ML5_3521 or ML5_3796 or ML5_4684 or ML5_5715

19. (2E,6E)-farnesyl-diphosphate:isopentenyl-diphosphate farnesyltranstransferase (adding 4 isopentenyl units) (MNXR57009_i), EC 2.5.1.30
   Farnesyl diphosphate + 4 Isopentenyl diphosphate <=> 4 diphosphate(3-) + all-trans-Heptaprenyl diphosphate  (intracellular)
   Genes: ML5_0384

20. CAAX protease (MNXR61243_i), EC 3.4.22.-, 3.4.24.84
   H2O + S-Farnesyl protein <=> a peptide + Protein C-terminal S-farnesyl-L-cysteine  (intracellular)
   Genes: ML5_3749

Genes: ML5_0190, ML5_1158, ML5_2246, ML5_3212, ML5_4640, ML5_1866, MetaCyc_GHVN_1893_MONOMER, ML5_1682, MetaCyc_GHVN_1709_MONOMER, ML5_2661, MetaCyc_GHVN_2221_MONOMER, MetaCyc_GHVN_2701_MONOMER, ML5_0989, MetaCyc_GHVN_1004_MONOMER, ML5_2662, MetaCyc_GHVN_2702_MONOMER, ML5_1684, MetaCyc_GHVN_1711_MONOMER, ML5_1118, MetaCyc_GHVN_1134_MONOMER, ML5_0226, MetaCyc_GHVN_233_MONOMER, ML5_0228, ML5_3521, ML5_3796, ML5_4684, ML5_5715, MetaCyc_GHVN_4070_MONOMER, MetaCyc_GHVN_4743_MONOMER, ML5_1100, ML5_3461, MetaCyc_GHVN_3512_MONOMER, MetaCyc_GHVN_1116_MONOMER, ML5_0384, ML5_3749, MetaCyc_GHVN_377_MONOMER, MetaCyc_GHVN_1115_MONOMER, MetaCyc_GHVN_5205_MONOMER